Protein lipoylation via exogenous pathway in Pelecanus crispus

Class: Protein modification. Proteins placed by automatic annotation (unreviewed entries).

Sub-pathway: protein N(6)-(lipoyl)lysine from lipoate
Step 2 of 2: lipoyl amidotransferase (EC 2.3.1.200). Genes: N334_07841 (A0A091TU19)
  N(6)-[(R)-lipoyl]-L-lysyl-[glycine-cleavage complex H protein] + L-lysyl-[lipoyl-carrier protein] = L-lysyl-[glycine-cleavage complex H protein] + N(6)-[(R)-lipoyl]-L-lysyl-[lipoyl-carrier protein] [RHEA:16413]
  (R)-lipoyl-5'-AMP + L-lysyl-[lipoyl-carrier protein] = N(6)-[(R)-lipoyl]-L-lysyl-[lipoyl-carrier protein] + AMP + 2 H(+) [RHEA:20473]
